Pathway: Arginine biosynthesis - Paenibacillus pabuli
KEGG pathway ppab00220
Organism: Paenibacillus pabuli (Prokaryotes > Bacteria > Bacilli > Paenibacillus)
The steps and any description are KEGG's general ones. This genome's genes are matched to them by orthology.
Class: Metabolism > Amino acid metabolism

Ornithine biosynthesis, glutamate => ornithine (module M00028, complete in this genome):
Step 1: L-Glutamate => N-Acetyl-L-glutamate. Acetyl-CoA + L-Glutamate <=> CoA + N-Acetyl-L-glutamate (R00259, EC 2.3.1.1). Catalysed by amino-acid N-acetyltransferase: KET34_24600; glutamate N-acetyltransferase / amino-acid N-acetyltransferase: argJ (KET34_31075).
Step 2: N-Acetyl-L-glutamate => N-Acetyl-L-glutamate 5-phosphate. ATP + N-Acetyl-L-glutamate <=> ADP + N-Acetyl-L-glutamate 5-phosphate (R02649, EC 2.7.2.8). Catalysed by acetylglutamate kinase: argB (KET34_31070).
Step 3: N-Acetyl-L-glutamate 5-phosphate => N-Acetyl-L-glutamate 5-semialdehyde. N-Acetyl-L-glutamate 5-semialdehyde + Orthophosphate + NADP+ <=> N-Acetyl-L-glutamate 5-phosphate + NADPH + H+ (R03443, EC 1.2.1.38). Catalysed by N-acetyl-gamma-glutamyl-phosphate reductase: KET34_31080.
Step 4: N-Acetyl-L-glutamate 5-semialdehyde => N-Acetylornithine. N-Acetylornithine + 2-Oxoglutarate <=> N-Acetyl-L-glutamate 5-semialdehyde + L-Glutamate (R02283, EC 2.6.1.11). Catalysed by acetylornithine/N-succinyldiaminopimelate aminotransferase: KET34_31065.
Step 5: N-Acetylornithine <=> L-Ornithine. N-Acetylornithine + L-Glutamate <=> L-Ornithine + N-Acetyl-L-glutamate (R02282, EC 2.3.1.35). Catalysed by glutamate N-acetyltransferase / amino-acid N-acetyltransferase: argJ.

Arginine biosynthesis, ornithine => arginine (module M00844, complete in this genome):
Step 1: Carbamoyl phosphate + L-Ornithine => L-Citrulline. Carbamoyl phosphate + L-Ornithine <=> Orthophosphate + L-Citrulline (R01398, EC 2.1.3.3). Catalysed by ornithine carbamoyltransferase: argF (KET34_31060).
Step 2: L-Citrulline + L-Aspartate => N-(L-Arginino)succinate. ATP + L-Citrulline + L-Aspartate <=> AMP + Diphosphate + N-(L-Arginino)succinate (R01954, EC 6.3.4.5). Catalysed by argininosuccinate synthase: KET34_31055.
Step 3: N-(L-Arginino)succinate => L-Arginine + Fumarate. N-(L-Arginino)succinate <=> Fumarate + L-Arginine (R01086, EC 4.3.2.1). Catalysed by argininosuccinate lyase: argH (KET34_31050).

Ornithine-ammonia cycle (module M00978, partly present):
Step 1: Ammonia => L-Glutamine. ATP + L-Glutamate + Ammonia <=> ADP + Orthophosphate + L-Glutamine (R00253, EC 6.3.1.2). Catalysed by glutamine synthetase: glnA (KET34_21155), glnA (KET34_09785).
Step 2: L-Glutamine => Carbamoyl phosphate. 2 ATP + L-Glutamine + HCO3- + H2O <=> 2 ADP + Orthophosphate + L-Glutamate + Carbamoyl phosphate (R00575, EC 6.3.5.5). Catalysed by carbamoyl-phosphate synthase large subunit: carB (KET34_24010); carbamoyl-phosphate synthase small subunit: carA (KET34_24015).
Step 3: Carbamoyl phosphate => L-Citrulline. Reaction R01398 (argF), as in step 1 of module M00844.
Step 4: L-Citrulline => N-(L-Arginino)succinate. Reaction R01954 (KET34_31055), as in step 2 of module M00844.
Step 5: N-(L-Arginino)succinate => L-Arginine. Reaction R01086 (argH), as in step 3 of module M00844.
Step 6: L-Arginine => CO2 + Ammonia. Reaction R13308. No gene is listed for this step.

Further reactions:
- L-Arginine => L-Ornithine + Urea. L-Arginine + H2O <=> L-Ornithine + Urea (R00551, EC 3.5.3.1). Catalysed by arginase: rocF (KET34_01645), KET34_16490.
- L-Glutamate <=> Ammonia. L-Glutamate + NADP+ + H2O <=> 2-Oxoglutarate + Ammonia + NADPH + H+ (R00248, EC 1.4.1.4). Catalysed by glutamate dehydrogenase (NADP+): gdhA (KET34_26045).
- L-Arginine <=> L-Citrulline. 2 L-Arginine + 3 Reduced flavodoxin + 4 Oxygen <=> 2 L-Citrulline + 2 Nitric oxide + 3 Oxidized flavodoxin + 4 H2O (R11711, EC 1.14.14.47). Catalysed by nitric-oxide synthase, bacterial: KET34_32110.
- L-Glutamine => Ammonia. L-Glutamine + H2O <=> L-Glutamate + Ammonia (R00256, EC 3.5.1.2, 6.3.5.5). Catalysed by glutaminase: glsA (KET34_23375); carbamoyl-phosphate synthase large subunit: carB; carbamoyl-phosphate synthase small subunit: carA; phosphoribosylformylglycinamidine synthase subunit PurQ / glutaminase: purQ (KET34_03905).
- Urea => Ammonia + HCO3-. Urea + 2 H2O <=> HCO3- + 2 Ammonia (R13420, EC 3.5.1.5). Catalysed by urease subunit alpha: ureC (KET34_07495); urease subunit beta: KET34_07500; urease subunit gamma: KET34_07505.
- 2-Oxoglutarate => L-Glutamate. L-Aspartate + 2-Oxoglutarate <=> Oxaloacetate + L-Glutamate (R00355, EC 2.6.1.1). Catalysed by aspartate aminotransferase: KET34_18880.

Modules complete in this genome:
- Ornithine biosynthesis, glutamate => ornithine (M00028)
- Arginine biosynthesis, ornithine => arginine (M00844)
